Organism: Gracilariopsis chorda. Proteins placed by automatic annotation (unreviewed entries).

Sub-pathway: dUMP from dCTP (dUTP route)
Step 2 of 2: dUTP diphosphatase (EC 3.6.1.23). Genes: BWQ96_09976 (A0A2V3IGP8)
  dUTP + H2O = dUMP + diphosphate + H(+) [RHEA:10248]

Pathway: dUMP biosynthesis (pyrimidine metabolism) in Gracilariopsis chorda.
